Organism: Eubacterium ramulus. Proteins placed by automatic annotation (unreviewed entries).

Sub-pathway: formate from pyruvate
Step 1 of 1: formate C-acetyltransferase (EC 2.3.1.54). Genes: LG34_03645 (A0A2V1JVI6)
  formate + acetyl-CoA = pyruvate + CoA [RHEA:11844]

Pathway: pyruvate fermentation (fermentation) in Eubacterium ramulus.
